Organism: Actinidia chinensis
Source: MapMan bin assignment (PLAZA 5.0)

Genes assigned to this bin (5):
Actinidia33281, Actinidia08300, Actinidia25810, Actinidia21223, Actinidia21037

MapMan bin: Protein biosynthesis > ribosome biogenesis > large ribosomal subunit (LSU) > LSU proteome > component RPL18
Identifier: 17.1.2.1.18
Parent bin: Protein biosynthesis > ribosome biogenesis > large ribosomal subunit (LSU) > LSU proteome
